Organism: Mus musculus (translated from human by orthology)

Regulation collected from pathway and interaction resources:
Foxp3 (Forkhead box protein P3) regulates transcription of [this gene product] [HTRIdb; PMID 20554955]
Binding partners, no direction known: Ldb1 [HINT, HuRI; PMID 33961781]

Target: Lhx9
Identifier: Q9WUH2
Protein name: LIM/homeobox protein Lhx9